Organism: Lentilactobacillus senioris DSM 24302 = JCM 17472. Proteins placed by automatic annotation (unreviewed entries).

Other members. Genes: acpP (FC56_GL000598, A0A0R2D108)

Pathway: fatty acid biosynthesis (lipid metabolism) in Lentilactobacillus senioris DSM 24302 = JCM 17472.
